Coenzyme F0 biosynthesis in Methanobacterium congolense

Class: Cofactor biosynthesis. Proteins placed by automatic annotation (unreviewed entries).

Member: 5-amino-6-(D-ribitylamino)uracil--L-tyrosine 4-hydroxyphenyl transferase (EC 2.5.1.147). Genes: cofH 1 (MCBB_0164, A0A1D3KZD3), cofH 3 (MCBB_0722, A0A1D3L164)
  5-amino-6-(D-ribitylamino)uracil + L-tyrosine + S-adenosyl-L-methionine = 5-amino-5-(4-hydroxybenzyl)-6-(D-ribitylimino)-5,6-dihydrouracil + 2-iminoacetate + 5'-deoxyadenosine + L-methionine + H(+) [RHEA:55200]
Member: 7,8-didemethyl-8-hydroxy-5-deazariboflavin synthase (EC 4.3.1.32). Genes: cofG (MCBB_2020, A0A1D3L4U8)
  5-amino-5-(4-hydroxybenzyl)-6-(D-ribitylimino)-5,6-dihydrouracil + S-adenosyl-L-methionine = 7,8-didemethyl-8-hydroxy-5-deazariboflavin + 5'-deoxyadenosine + L-methionine + NH4(+) + H(+) [RHEA:55204]
